Pyrimidine catabolism in Parabacteroides sp D13
Subsystem of AGORA2 Parabacteroides sp D13, a genome-scale metabolic model of Parabacteroides sp D13, version 2.01. It holds 12 reactions and 9 genes.
Reactions are grouped by the subsystem they have in other AGORA2 strains.

1. dCMP deaminase irreversible (DCMPDAi)
   dCMP + H2O + H+ => dUMP + Ammonium  (cytoplasm)
   Genes: 563193.3.peg.3931

2. 5-Nucleotidase (dUMP) (NTD1), EC 3.1.3.5, 3.1.3.89
   dUMP + H2O => Deoxyuridine + phosphate  (cytoplasm)
   Genes: 563193.3.peg.2183 or 563193.3.peg.3409 or 563193.3.peg.3592

3. NAD dependent dihydoorotic acid dehydrogenase (DHORDnad)
   (S)-dihydroorotate + NAD+ => H+ + NADH + Orotate  (cytoplasm)
   Genes: 563193.3.1849_11.peg or 563193.3.1850_10.peg

4. Dihydrouracil Dehydrogenase (NADP) (DURAD), EC 1.3.1.2
   5,6-dihydrouracil + NADP+ <=> H+ + NADPH + uracil  (cytoplasm)
   Genes: 563193.3.peg.1905

5. Dihydrothymin Dehydrogenase (NADP) (DURAD2), EC 1.3.1.2
   5,6-dihydrothymine + NADP+ <=> H+ + NADPH + Thymine  (cytoplasm)
   Genes: 563193.3.peg.1905

6. DUTP Diphosphatase (DUTPDP), EC 3.6.1.-, 3.6.1.23, 3.6.1.9
   dUTP + H2O => dUMP + H+ + Diphosphate  (cytoplasm)
   Genes: 563193.3.peg.1035

7. 5-Nucleotidase (UMP) (NTD2), EC 3.1.3.5
   H2O + UMP => phosphate + Uridine  (cytoplasm)
   Genes: 563193.3.peg.2183 or 563193.3.peg.3409

8. 5-Nucleotidase (dCMP) (NTD3), EC 3.1.3.5, 3.1.3.89
   dCMP + H2O => Deoxycytidine + phosphate  (cytoplasm)
   Genes: 563193.3.peg.2183 or 563193.3.peg.3409

9. Deoxycytidine Deaminase (DCYTD), EC 3.5.4.5
   Deoxycytidine + H2O + H+ => Deoxyuridine + Ammonium  (cytoplasm)
   Genes: 563193.3.peg.3066

10. 5-Nucleotidase (CMP) (NTD4), EC 3.1.3.5, 3.1.3.91
   CMP + H2O => Cytidine + phosphate  (cytoplasm)
   Genes: 563193.3.peg.2183 or 563193.3.peg.3409

11. Cytidine Deaminase (CYTD), EC 3.5.4.5
   Cytidine + H2O + H+ => Ammonium + Uridine  (cytoplasm)
   Genes: 563193.3.peg.3066

12. 5-Nucleotidase (dTMP) (NTD5), EC 3.1.3.35, 3.1.3.5, 3.1.3.89
   dTMP + H2O => phosphate + Thymidine  (cytoplasm)
   Genes: 563193.3.peg.2183 or 563193.3.peg.3409